# Butanoate metabolism - Nocardiopsis akebiae
KEGG pathway nake00650
Organism: Nocardiopsis akebiae (Prokaryotes > Bacteria > Actinomycetota > Nocardiopsis)
Projected from a reference pathway through KEGG orthologs, so not all of it need apply to this organism.
Class: Metabolism > Carbohydrate metabolism

GABA (gamma-Aminobutyrate) shunt (module M00027, partly present):
1. L-Glutamate => 4-Aminobutanoate. Reaction R00261. No gene is listed for this step.
2. 4-Aminobutanoate <=> Succinate semialdehyde. 4-Aminobutanoate + 2-Oxoglutarate <=> Succinate semialdehyde + L-Glutamate (R01648, EC 2.6.1.19). Catalysed by 4-aminobutyrate aminotransferase: KGD83_01365, KGD83_06865; 4-aminobutyrate aminotransferase / (S)-3-amino-2-methylpropionate transaminase / 5-aminovalerate transaminase: gabT (KGD83_06895).
3. Succinate semialdehyde => Succinate. Succinate semialdehyde + NAD+ + H2O <=> Succinate + NADH + H+ (R00713, EC 1.2.1.16). Catalysed by succinate-semialdehyde dehydrogenase / glutarate-semialdehyde dehydrogenase: KGD83_01370. Alternatively: Succinate semialdehyde + NADP+ + H2O <=> Succinate + NADPH + H+ (R00714, EC 1.2.1.16, 1.2.1.79). Catalysed by succinate-semialdehyde dehydrogenase / glutarate-semialdehyde dehydrogenase: KGD83_01370.

Further reactions:
  Acetyl-CoA <=> Acetoacetyl-CoA. 2 Acetyl-CoA <=> CoA + Acetoacetyl-CoA (R00238, EC 2.3.1.9). Catalysed by acetyl-CoA C-acetyltransferase: KGD83_24040, KGD83_25400, KGD83_04435.
  (S)-3-Hydroxy-3-methylglutaryl-CoA => Acetoacetate + Acetyl-CoA. (S)-3-Hydroxy-3-methylglutaryl-CoA <=> Acetyl-CoA + Acetoacetate (R01360, EC 4.1.3.4). Catalysed by hydroxymethylglutaryl-CoA lyase: KGD83_20760.
  Acetoacetate => Acetoacetyl-CoA. ATP + Acetoacetate + CoA <=> AMP + Diphosphate + Acetoacetyl-CoA (R01357, EC 6.2.1.16). Catalysed by acetoacetyl-CoA synthetase: KGD83_09350.
  Succinate <=> Fumarate. Quinone + Succinate <=> Hydroquinone + Fumarate (R02164, EC 1.3.5.1). Catalysed by succinate dehydrogenase flavoprotein subunit: KGD83_05570, KGD83_05590; succinate dehydrogenase iron-sulfur subunit: KGD83_05565, KGD83_05595; succinate dehydrogenase cytochrome b subunit: KGD83_05585.
  (R)-Malate <=> Pyruvate. (R)-Malate + NAD+ <=> Pyruvate + CO2 + NADH + H+ (R00215, EC 1.1.1.83). Catalysed by tartrate dehydrogenase/decarboxylase / D-malate dehydrogenase: KGD83_21470.
  Pyruvate => (S)-2-Acetolactate. (S)-2-Acetolactate + CO2 <=> 2 Pyruvate (R00226, EC 2.2.1.6). Catalysed by acetolactate synthase I/II/III large subunit: KGD83_21050, KGD83_24985; acetolactate synthase I/III small subunit: ilvN (KGD83_24980).
  Pyruvate => Acetyl-CoA. 2 Reduced ferredoxin + Acetyl-CoA + CO2 + 2 H+ <=> 2 Oxidized ferredoxin + Pyruvate + CoA (R01196, EC 1.2.7.11). Catalysed by 2-oxoglutarate/2-oxoacid ferredoxin oxidoreductase subunit alpha: KGD83_26310; 2-oxoglutarate/2-oxoacid ferredoxin oxidoreductase subunit beta: KGD83_26315.
  Crotonoyl-CoA <=> (S)-3-Hydroxybutanoyl-CoA. (S)-3-Hydroxybutanoyl-CoA <=> Crotonoyl-CoA + H2O (R03026, EC 4.2.1.17). Catalysed by enoyl-CoA hydratase: KGD83_24560.
  (S)-3-Hydroxybutanoyl-CoA <=> Acetoacetyl-CoA. (S)-3-Hydroxybutanoyl-CoA + NADP+ <=> Acetoacetyl-CoA + NADPH + H+ (R01976, EC 1.1.1.157). Catalysed by 3-hydroxybutyryl-CoA dehydrogenase: KGD83_24065, KGD83_13130.
  Maleic acid <=> Fumarate (R01087, EC 5.2.1.1). Catalysed by maleate isomerase: KGD83_01390.
  2-Hydroxyglutarate <=> 2-Hydroxyglutaryl-CoA. Acetyl-CoA + 2-Hydroxyglutarate <=> Acetate + 2-Hydroxyglutaryl-CoA (R04000, EC 2.8.3.12). Catalysed by glutaconate CoA-transferase, subunit A: KGD83_01340; glutaconate CoA-transferase, subunit B: KGD83_01335.
